Glycine cleavage in Iodobacter ciconiae H11R3

Genome GCF_003952345.1 (Betaproteobacteria); 5 of 5 orthologous groups present.

- GcvP1, Glycine cleavage system protein P (pyridoxal-binding), N-terminal domain (COG0403; EC 1.4.4.2): EJO50_RS04125 (WP_125971752.1, 956 aa)
- GcvP2, Glycine cleavage system protein P (pyridoxal-binding), C-terminal domain (COG1003; EC 1.4.4.2): EJO50_RS04125 (WP_125971752.1, 956 aa)
- GcvT, Glycine cleavage system protein T (aminomethyltransferase) (COG0404; EC 2.1.2.10): EJO50_RS04135 (WP_125971754.1, 363 aa)
- GcvH, Glycine cleavage system protein H (lipoate-binding) (COG0509): EJO50_RS04130 (WP_125971753.1, 125 aa)
- Lpd, Dihydrolipoyl dehydrogenase (COG1249; EC 1.8.1.4): EJO50_RS03460 (WP_125971621.1, 478 aa), EJO50_RS06630 (WP_125972619.1, 716 aa), EJO50_RS09585 (WP_125976407.1, 597 aa)
